# Novobiocin biosynthesis - Betaproteobacteria bacterium GR16-43
KEGG pathway beba00401
Organism: Betaproteobacteria bacterium GR16-43 (Prokaryotes > Bacteria > Betaproteobacteria > unclassified Betaproteobacteria)
Derived from the reference map by orthology, which does not show that the pathway is active here.
Class: Metabolism > Biosynthesis of other secondary metabolites

Reactions:
L-Tyrosine <=> 3-(4-Hydroxyphenyl)pyruvate. L-Tyrosine + 2-Oxoglutarate <=> 3-(4-Hydroxyphenyl)pyruvate + L-Glutamate (R00734, EC 2.6.1.1, 2.6.1.9). Catalysed by aspartate aminotransferase: BWI17_15790; histidinol-phosphate aminotransferase: BWI17_08625, BWI17_13655.
Prephenate => 3-(4-Hydroxyphenyl)pyruvate. Prephenate + NAD+ <=> 3-(4-Hydroxyphenyl)pyruvate + CO2 + NADH + H+ (R01728, EC 1.3.1.12). Catalysed by prephenate dehydrogenase: BWI17_13660.
